Transport, Outer Membrane Porin in Desulfotomaculum ruminis DSM 2154
Subsystem of EMBL GEMs Desulfotomaculum ruminis DSM 2154, a genome-scale metabolic model of Desulfotomaculum ruminis DSM 2154. It holds 62 reactions and 1 gene.
The model file names no subsystems; reactions are grouped by the subsystem or pathway that their identifiers have in BiGG, VMH, KEGG or MetaCyc, so a group may be only a fragment of its pathway.

1. 3 hydroxyphenylacetic acid transport via diffusion extracellular to periplasm (3hoxpactex)
   3 Hydroxyphenylacetic acid [extracellular space] ⇌ 3 Hydroxyphenylacetic acid [periplasm]

2. LalaDgluMdap (tripeptide) transport via diffusion (extracellular to periplasm) (3PEPTtex)
   L-alanine-D-glutamate-meso-2,6-diaminoheptanedioate [extracellular space] ⇌ L-alanine-D-glutamate-meso-2,6-diaminoheptanedioate [periplasm]

3. Acetate transport via diffusion (extracellular to periplasm) (ACtex)
   Acetate [extracellular space] ⇌ Acetate [periplasm]
   Genes: WP_013841251.1

4. Adenine transport via diffusion (extracellular to periplasm) (ADEtex)
   Adenine [extracellular space] ⇌ Adenine [periplasm]

5. GlcNAc-anhMurNAc transport via diffusion (extracellular to periplasm) (ANHGMtex)
   N-Acetyl-D-glucosamine(anhydrous)N-Acetylmuramic acid [extracellular space] ⇌ N-Acetyl-D-glucosamine(anhydrous)N-Acetylmuramic acid [periplasm]

6. Arsenite transport via diffusion (extracellular to periplasm) (ASO3tex)
   Arsenite [extracellular space] ⇌ Arsenite [periplasm]

7. L-aspartate transport via diffusion (extracellular to periplasm) (ASPtex)
   L-Aspartate [extracellular space] ⇌ L-Aspartate [periplasm]

8. Butyrate transport via diffusion (extracellular to periplasm) (BUTtex)
   Butyrate (n-C4:0) [extracellular space] ⇌ Butyrate (n-C4:0) [periplasm]
   Genes: WP_013841251.1

9. Calcium (Ca+2) transport via diffusion (extracellular to periplasm) (CA2tex), EC 3.6.3.8
   Calcium [extracellular space] ⇌ Calcium [periplasm]
   Genes: WP_013841251.1

10. Cadmium (Cd+2) transport via diffusion (extracellular to periplasm) (CD2tex)
   Cadmium [extracellular space] ⇌ Cadmium [periplasm]
   Genes: WP_013841251.1

11. L-Cysteinylglycine transport via diffusion (extracellular to periplasm) (CGLYtex)
   Cys-Gly [extracellular space] ⇌ Cys-Gly [periplasm]

12. Chloride (Cl-1) transport via diffusion (extracellular to periplasm) (CLtex)
   Chloride [extracellular space] ⇌ Chloride [periplasm]
   Genes: WP_013841251.1

13. CO2 transport via diffusion (extracellular to periplasm) (CO2tex)
   CO2 [extracellular space] ⇌ CO2 [periplasm]
   Genes: WP_013841251.1

14. Cobalt (Co+2) transport via diffusion (extracellular to periplasm) (COBALT2tex)
   Co2+ [extracellular space] ⇌ Co2+ [periplasm]
   Genes: WP_013841251.1

15. Copper (Cu+2) transport via diffusion (extracellular to periplasm) (CU2tex)
   Cu2+ [extracellular space] ⇌ Cu2+ [periplasm]
   Genes: WP_013841251.1

16. Decanoate transport via diffusion (extracellular to periplasm) (DCAtex)
   Decanoate (n-C10:0) [extracellular space] ⇌ Decanoate (n-C10:0) [periplasm]

17. D-lactate transport via diffusion (extracellular to periplasm) (D_LACtex)
   D-Lactate [extracellular space] ⇌ D-Lactate [periplasm]

18. Ethanol transport via diffusion (extracellular to periplasm) (ETOHtex)
   Ethanol [extracellular space] ⇌ Ethanol [periplasm]
   Genes: WP_013841251.1

19. Iron (II) transport via diffusion (extracellular to periplasm) (FE2tex)
   Fe2+ [extracellular space] ⇌ Fe2+ [periplasm]
   Genes: WP_013841251.1

20. Iron (III) transport via diffusion (extracellular to periplasm) (FE3tex)
   Fe3+ [extracellular space] ⇌ Fe3+ [periplasm]
   Genes: WP_013841251.1

21. Formate transport via diffusion (extracellular to periplasm) (FORtex)
   Formate [extracellular space] ⇌ Formate [periplasm]
   Genes: WP_013841251.1

22. Fumarate transport via diffusion (extracellular to periplasm) (FUMtex)
   Fumarate [extracellular space] ⇌ Fumarate [periplasm]

23. Glycero-3-phosphoethanolamine transport via diffusion (extracellular to periplasm) (G3PEtex)
   Sn-Glycero-3-phosphoethanolamine [extracellular space] ⇌ Sn-Glycero-3-phosphoethanolamine [periplasm]

24. Glycerophoglycerol transport via diffusion (extracellular to periplasm) (G3PGtex)
   Glycerophosphoglycerol [extracellular space] ⇌ Glycerophosphoglycerol [periplasm]

25. L-galactonate transport via diffusion (extracellular to periplasm) (GALCTNLtex)
   L-Galactonate [extracellular space] ⇌ L-Galactonate [periplasm]

26. D-galactose transport via diffusion (extracellular to periplasm) (GALtex)
   D-Galactose [extracellular space] ⇌ D-Galactose [periplasm]

27. Glucose transport via diffusion (extracellular to periplasm) (GLCtex)
   D-Glucose [extracellular space] ⇌ D-Glucose [periplasm]

28. D-glucuronat transport via diffusion (extracellular to periplasm) (GLCURtex)
   D-Glucuronate [extracellular space] ⇌ D-Glucuronate [periplasm]
   Genes: WP_013841251.1

29. Glycerol transport via diffusion (extracellular to periplasm) (GLYCtex)
   Glycerol [extracellular space] ⇌ Glycerol [periplasm]
   Genes: WP_013841251.1

30. H2O transport via diffusion (extracellular to periplasm) (H2Otex)
   H2O [extracellular space] ⇌ H2O [periplasm]
   Genes: WP_013841251.1 (can also be spontaneous)

31. Hydrogen transport via diffusion (extracellular to periplasm) (H2tex)
   H2 [extracellular space] ⇌ H2 [periplasm]
   Genes: WP_013841251.1

32. Proton transport via diffusion (extracellular to periplasm) (Htex)
   H+ [extracellular space] ⇌ H+ [periplasm]
   Genes: WP_013841251.1

33. Hypoxanthine transport via diffusion (extracellular to periplasm) (HYXNtex)
   Hypoxanthine [extracellular space] ⇌ Hypoxanthine [periplasm]
   Genes: WP_013841251.1

34. L-isoleucine transport via diffusion (extracellular to periplasm) (ILEtex)
   L-Isoleucine [extracellular space] ⇌ L-Isoleucine [periplasm]
   Genes: WP_013841251.1

35. Potassium transport via diffusion (extracellular to periplasm) (Ktex)
   Potassium [extracellular space] ⇌ Potassium [periplasm]
   Genes: WP_013841251.1

36. L-leucine transport via diffusion (extracellular to periplasm) (LEUtex)
   L-Leucine [extracellular space] ⇌ L-Leucine [periplasm]
   Genes: WP_013841251.1

37. L-lactate transport via diffusion (extracellular to periplasm) (L_LACtex)
   L-Lactate [extracellular space] ⇌ L-Lactate [periplasm]

38. L-lysine transport via diffusion (extracellular to periplasm) (LYStex)
   L-Lysine [extracellular space] ⇌ L-Lysine [periplasm]
   Genes: WP_013841251.1

39. D-Malate transport via diffusion (extracellular to periplasm) (MALDtex)
   D-Malate [extracellular space] ⇌ D-Malate [periplasm]

40. Methanol transport via diffusion (extracellular to periplasm) (MEOHtex)
   Methanol [extracellular space] ⇌ Methanol [periplasm]
   Genes: WP_013841251.1

41. Magnesium (Mg+2) transport via diffusion (extracellular to periplasm) (MG2tex)
   Magnesium [extracellular space] ⇌ Magnesium [periplasm]
   Genes: WP_013841251.1

42. Manganese (Mn+2) transport via diffusion (extracellular to periplasm) (MNtex)
   Mn2+ [extracellular space] ⇌ Mn2+ [periplasm]
   Genes: WP_013841251.1

43. Sodium transport via diffusion (extracellular to periplasm) (NAtex)
   Sodium [extracellular space] ⇌ Sodium [periplasm]
   Genes: WP_013841251.1

44. Ammonia transport via diffusion (extracellular to periplasm) (NH4tex)
   Ammonium [extracellular space] ⇌ Ammonium [periplasm]
   Genes: WP_013841251.1 (can also be spontaneous)

45. Nickel transport via diffusion (extracellular to periplasm) (NI2tex)
   Nickel [extracellular space] ⇌ Nickel [periplasm]
   Genes: WP_013841251.1

46. Nitrite transport via diffusion (extracellular to periplasm) (NO2tex)
   Nitrite [extracellular space] ⇌ Nitrite [periplasm]
   Genes: WP_013841251.1

47. Nitrate transport via diffusion (extracellular to periplasm) (NO3tex)
   Nitrate [extracellular space] ⇌ Nitrate [periplasm]
   Genes: WP_013841251.1

48. Oxaloacetate transport via diffusion extracellular to periplasm (OAAtex), EC 5.3.2.2
   Oxaloacetate [extracellular space] ⇌ Oxaloacetate [periplasm]

49. Octanoate transport via diffusion (extracellular to periplasm) (OCTAtex)
   Octanoate (n-C8:0) [extracellular space] ⇌ Octanoate (n-C8:0) [periplasm]

50. Orotate transport via diffusion (extracellular to periplasm) (OROTtex)
   Orotate [extracellular space] ⇌ Orotate [periplasm]

51. Phosphate transport via diffusion (extracellular to periplasm) (PItex)
   Phosphate [extracellular space] ⇌ Phosphate [periplasm]
   Genes: WP_013841251.1

52. Propionate transport via diffusion (PPAtex)
   Propionate (n-C3:0) [extracellular space] ⇌ Propionate (n-C3:0) [periplasm]
   Genes: WP_013841251.1

53. L-Prolinylglycine transport via diffusion (extracellular to periplasm) (PROGLYtex)
   L-Prolinylglycine [extracellular space] ⇌ L-Prolinylglycine [periplasm]

54. Putrescine transport via diffusion (extracellular to periplasm) (PTRCtex)
   Putrescine [extracellular space] ⇌ Putrescine [periplasm]

55. Pyruvate transport via diffusion (extracellular to periplasm) (PYRtex)
   Pyruvate [extracellular space] ⇌ Pyruvate [periplasm]
   Genes: WP_013841251.1

56. Ribose transport via diffusion (extracellular to periplasm) (RIBtex)
   D-Ribose [extracellular space] ⇌ D-Ribose [periplasm]

57. Shikimate transport via diffusion (extracellular to periplasm) (SKMtex)
   Shikimate [extracellular space] ⇌ Shikimate [periplasm]

58. Sulfate transport via diffusion (extracellular to periplasm) (SO4tex)
   Sulfate [extracellular space] ⇌ Sulfate [periplasm]
   Genes: WP_013841251.1

59. Taurine transport via diffusion (extracellular to periplasm) (TAURtex)
   Taurine [extracellular space] ⇌ Taurine [periplasm]
   Genes: WP_013841251.1

60. Uracil transport via diffusion (extracellular to periplasm) (URAtex)
   Uracil [extracellular space] ⇌ Uracil [periplasm]

61. L-valine transport via diffusion (extracellular to periplasm) (VALtex)
   L-Valine [extracellular space] ⇌ L-Valine [periplasm]
   Genes: WP_013841251.1

62. Zinc (Zn+2) transport via diffusion (extracellular to periplasm) (Zn2tex)
   Zinc [extracellular space] ⇌ Zinc [periplasm]
   Genes: WP_013841251.1